Organism: Tannockella kyphosi BP52G, genome GCF_021054785.1 (Erysipelotrichia); 5 of 8 orthologous groups of one pathway present.

- CysN, Sulfate adenylyltransferase large subunit (COG2895; EC 2.7.7.4): LRR82_RS04825 (WP_249030398.1, 610 aa)
- CysC, Adenylylsulfate kinase (COG0529; EC 2.7.1.25): LRR82_RS04825 (WP_249030398.1, 610 aa)
- CysH, Phosphoadenylyl sulfate (PAPS) reductase (COG0175; EC 1.8.4.8): LRR82_RS04830 (WP_249030399.1, 299 aa)
- CysE, Serine acetyltransferase (COG1045; EC 2.3.1.30): LRR82_RS07695 (WP_249028851.1, 179 aa)
- CysK, Cysteine synthase (COG0031; EC 2.5.1.47): LRR82_RS00930 (WP_249029643.1, 306 aa)
Not found in this genome: MET3 (COG2046), CysJ (COG0369), CysI (COG0155)

Pathway or system: Cysteine biosynthesis.
